# Cytoskeleton organisation > microtubular network > microtubule dynamics > cortical microtubule organisation

Organism: Solanum tuberosum
Source: MapMan bin assignment (PLAZA 5.0)

Cytoskeleton organisation > microtubular network > microtubule dynamics > cortical microtubule organisation > Exocyst complex recruiting factor (VETH) (2):
LOC102581118, LOC102593908

Cytoskeleton organisation > microtubular network > microtubule dynamics > cortical microtubule organisation > regulatory protein (CORD) (7):
LOC102603463, LOC102590897, LOC107060362, LOC102601016, PGSC0003DMG400031129, LOC102584804, LOC102584423

Cytoskeleton organisation > microtubular network > microtubule dynamics > cortical microtubule organisation > regulatory protein (IPGA) (1):
- LOC102600315 (protein CHUP1, chloroplastic)

Identifier: 20.1.5.4
Parent bin: Cytoskeleton organisation > microtubular network > microtubule dynamics
Child terms with annotated genes: Cytoskeleton organisation > microtubular network > microtubule dynamics > cortical microtubule organisation > Exocyst complex recruiting factor (VETH) (2); Cytoskeleton organisation > microtubular network > microtubule dynamics > cortical microtubule organisation > regulatory protein (CORD) (7); Cytoskeleton organisation > microtubular network > microtubule dynamics > cortical microtubule organisation > regulatory protein (IPGA) (1)
